Isopentenyl diphosphate biosynthesis via DXP pathway in Aquitalea magnusonii

Class: Isoprenoid biosynthesis. Proteins placed by automatic annotation (unreviewed entries).

Sub-pathway: isopentenyl diphosphate from 1-deoxy-D-xylulose 5-phosphate
Step 1 of 6: 1-deoxy-D-xylulose-5-phosphate reductoisomerase (EC 1.1.1.267). Genes: dxr (DFR38_10232, A0A318JP33), dxr (DLM_1970, A0A3G9GJK8)
  2-C-methyl-D-erythritol 4-phosphate + NADP(+) = 1-deoxy-D-xylulose 5-phosphate + NADPH + H(+) [RHEA:13717]
Step 2 of 6: 2-C-methyl-D-erythritol 4-phosphate cytidylyltransferase (EC 2.7.7.60). Genes: ispD (DFR38_112129, A0A318JVM4), ispD (DLM_0439, A0A3G9GBJ2)
  2-C-methyl-D-erythritol 4-phosphate + CTP + H(+) = 4-CDP-2-C-methyl-D-erythritol + diphosphate [RHEA:13429]
Step 3 of 6: 4-(cytidine 5'-diphospho)-2-C-methyl-D-erythritol kinase (EC 2.7.1.148). Genes: ispE (DFR38_104176, A0A318JI81), ispE (DLM_3412, A0A3G9GLI0)
  4-CDP-2-C-methyl-D-erythritol + ATP = 4-CDP-2-C-methyl-D-erythritol 2-phosphate + ADP + H(+) [RHEA:18437]
Step 4 of 6: 2-C-methyl-D-erythritol 2,4-cyclodiphosphate synthase (EC 4.6.1.12). Genes: ispF (DFR38_112128, A0A318JCI8), ispF (DLM_0440, A0A3G9G7U1)
  4-CDP-2-C-methyl-D-erythritol 2-phosphate = 2-C-methyl-D-erythritol 2,4-cyclic diphosphate + CMP [RHEA:23864]
Step 5 of 6: (E)-4-hydroxy-3-methylbut-2-enyl-diphosphate synthase (flavodoxin) (EC 1.17.7.3). Genes: ispG (DFR38_11220, A0A318JVD0), ispG (DLM_0569, A0A3G9G889)
  (2E)-4-hydroxy-3-methylbut-2-enyl diphosphate + oxidized [flavodoxin] + H2O + 2 H(+) = 2-C-methyl-D-erythritol 2,4-cyclic diphosphate + reduced [flavodoxin] [RHEA:43604]
Step 6 of 6: 4-hydroxy-3-methylbut-2-enyl diphosphate reductase (EC 1.17.7.4). Genes: ispH (DFR38_11582, A0A318J7E3), ispH (DLM_3058, A0A3G9GNK1)
  isopentenyl diphosphate + 2 oxidized [2Fe-2S]-[ferredoxin] + H2O = (2E)-4-hydroxy-3-methylbut-2-enyl diphosphate + 2 reduced [2Fe-2S]-[ferredoxin] + 2 H(+) [RHEA:24488]
  dimethylallyl diphosphate + 2 oxidized [2Fe-2S]-[ferredoxin] + H2O = (2E)-4-hydroxy-3-methylbut-2-enyl diphosphate + 2 reduced [2Fe-2S]-[ferredoxin] + 2 H(+) [RHEA:24825]
